DNA replication in Rubritalea squalenifaciens DSM 18772

Class: Genetic information processing. Proteins placed by automatic annotation (unreviewed entries).

Member: ribonucleoside-diphosphate reductase (EC 1.17.4.1). Genes: SAMN02745181_2235 (A0A1M6KXP2), SAMN02745181_2237 (A0A1M6KY33)
  a 2'-deoxyribonucleoside 5'-diphosphate + [thioredoxin]-disulfide + H2O = a ribonucleoside 5'-diphosphate + [thioredoxin]-dithiol [RHEA:23252]
